# O-Antigen nucleotide sugar biosynthesis - Chryseomicrobium aureum WGS1526
KEGG pathway cauu00541
Organism: Chryseomicrobium aureum WGS1526
Genes are placed on KEGG's reference pathway by orthology. The organism may not use every step.
Only part of this genome's gene assignments is listed here.
Class: Metabolism > Glycan biosynthesis and metabolism

Reactions
- N-Acetyl-alpha-D-glucosamine 1-phosphate => UDP-N-acetyl-alpha-D-glucosamine. UTP + N-Acetyl-alpha-D-glucosamine 1-phosphate <=> Diphosphate + UDP-N-acetyl-alpha-D-glucosamine (R00416, EC 2.7.7.23). Catalysed by bifunctional UDP-N-acetylglucosamine pyrophosphorylase / glucosamine-1-phosphate N-acetyltransferase: glmU (ACF3OH_13600).
